1,4-dihydroxy-2-naphthoate biosynthesis in Prevotella koreensis

Class: Quinol/quinone metabolism. Proteins placed by automatic annotation (unreviewed entries).

Sub-pathway: 1,4-dihydroxy-2-naphthoate from chorismate
Step 2 of 7: 2-succinyl-5-enolpyruvyl-6-hydroxy-3-cyclohexene-1-carboxylic-acid synthase (EC 2.2.1.9). Genes: menD (EHV08_03810, A0A432LJP3)
  isochorismate + 2-oxoglutarate + H(+) = 5-enolpyruvoyl-6-hydroxy-2-succinyl-cyclohex-3-ene-1-carboxylate + CO2 [RHEA:25593]
Step 6 of 7: 1,4-dihydroxy-2-naphthoyl-CoA synthase (EC 4.1.3.36). Genes: menB (EHV08_03505, A0A432LJI8)
  2-succinylbenzoyl-CoA + H(+) = 1,4-dihydroxy-2-naphthoyl-CoA + H2O [RHEA:26562]
